Pathway: Acarbose and validamycin biosynthesis - Thermoanaerobacter wiegelii
KEGG pathway twi00525
Organism: Thermoanaerobacter wiegelii (Prokaryotes > Bacteria > Clostridia > Thermoanaerobacter)
Genes are placed on KEGG's reference pathway by orthology. The organism may not use every step.
Class: Metabolism > Biosynthesis of other secondary metabolites

[Reactions]
- D-Glucose 1-phosphate => dTDP-glucose. dTTP + D-Glucose 1-phosphate <=> Diphosphate + dTDP-glucose (R02328, EC 2.7.7.24). Catalysed by glucose-1-phosphate thymidylyltransferase: Thewi_0787.
- dTDP-glucose => dTDP-4-oxo-6-deoxy-D-glucose. dTDP-glucose <=> dTDP-4-oxo-6-deoxy-D-glucose + H2O (R06513, EC 4.2.1.46). Catalysed by dTDP-glucose 4,6-dehydratase: Thewi_0786.
